Organism: Schizosaccharomyces pombe

Inferred computationally, by protein orthology, from the curated human pathway; names of forms and residue numbers follow that pathway's proteins.

Steps, following the curated links (steps without a link are placed after those that make their inputs):

(1) MAP2K6 phosphorylates PIP4K2B
Equation: PIP4K2B dimers + ATP => ADP + p-S326-PIP4K2B dimers
Takes place in: nucleoplasm
Enzyme or catalyst: Homologues of p-S207,T211-MAP2K6, protein serine/threonine kinase activity (EC 2.7.11.-)
Where:
  PIP4K2B dimers = any of PIP4K2B:PIP4K2B, PIP4K2A:PIP4K2B, PIP4K2B:PIP4K2C
  PIP4K2B:PIP4K2B = complex of 2 its3(1-416)
  PIP4K2A:PIP4K2B = complex of its3(1-416), its3(2-406)
  PIP4K2B:PIP4K2C = complex of its3(1-416), its3(2-421)
  p-S326-PIP4K2B dimers = any of PIP4K2A:p-S326-PIP4K2B, p-S326-PIP4K2B:p-S326-PIP4K2B, p-S326-PIP4K2B:PIP4K2C
  PIP4K2A:p-S326-PIP4K2B = complex of phospho-its3, its3(2-406)
  phospho-its3: with O-phospho-L-serine at 326
  p-S326-PIP4K2B:p-S326-PIP4K2B = complex of 2 phospho-its3
  p-S326-PIP4K2B:PIP4K2C = complex of its3(2-421), phospho-its3
  Homologues of p-S207,T211-MAP2K6 = any of p-S207,T211-MAP2K6 (byr1), p-S207,T211-MAP2K6 (wis1), p-S207,T211-MAP2K6 (skh1)
  p-S207,T211-MAP2K6 (byr1): with O-phospho-L-serine at 207, O-phospho-L-threonine at 211
  p-S207,T211-MAP2K6 (wis1): with O-phospho-L-serine at 207, O-phospho-L-threonine at 211
  p-S207,T211-MAP2K6 (skh1): with O-phospho-L-serine at 207, O-phospho-L-threonine at 211
References, PMID: 23193159
Follows, from another pathway: Phosphorylated MKK3/MKK6 migrates to nucleus
Followed by: step 2

(2) PIN1 binds phosphorylated PIP4K2B
Equation: p-S326-PIP4K2B dimers + PIN1 => p-S326-PIP4K2B dimers:PIN1
Takes place in: nucleoplasm
Where:
  p-S326-PIP4K2B dimers:PIN1 = complex of p-S326-PIP4K2B dimers, PIN1
References, PMID: 23193159

(3) PI5P is phosphorylated to PI(4,5)P2 by PIP4K2 dimers in the nucleus
Equation: PI5P + ATP => ADP + PI(4,5)P2
Takes place in: nucleoplasm
Enzyme or catalyst: PIP4K2 dimers, 1-phosphatidylinositol-5-phosphate 4-kinase activity (EC 2.7.1.149)
Where:
  PI5P = 1-phosphatidyl-1D-myo-inositol 5-phosphate(3-)
  PI(4,5)P2 = 1-phosphatidyl-1D-myo-inositol 4,5-bisphosphate(5-)
  PIP4K2 dimers = any of PIP4K2B:PIP4K2B, PIP4K2A:PIP4K2B, PIP4K2A:PIP4K2A, PIP4K2B:PIP4K2C, PIP4K2A:PIP4K2C, PIP4K2C:PIP4K2C
  PIP4K2A:PIP4K2A = complex of 2 its3(2-406)
  PIP4K2A:PIP4K2C = complex of its3(2-421), its3(2-406)
  PIP4K2C:PIP4K2C = complex of 2 its3(2-421)
References, PMID: 20583997, 16949365, 10698683

(4) ING2 binds PI5P
Equation: Homologues of ING2 [nucleoplasm] + PI5P [nucleoplasm] => ING2:PI5P [nuclear envelope]
Where:
  Homologues of ING2 = any of ING2 (png1), ING2 (png2)
  ING2:PI5P = complex of Homologues of ING2, PI5P
References, PMID: 16949365, 12859901, 17940011

Genes (7): byr1, its3, pin1, png1, png2, skh1, wis1

These steps make up the pathway: PI5P Regulates TP53 Acetylation
Reactome R-SPO-6811555

Part of: Regulation of TP53 Activity through Acetylation

References, PMID: 20583997, 16949365, 12859901, 17940011, 10698683